Organism: Merismopedia glauca CCAP 1448/3. Proteins placed by automatic annotation (unreviewed entries).

Sub-pathway: sulfite from sulfate
Step 1 of 3: sulfate adenylyltransferase (EC 2.7.7.4). Genes: sat (C7B64_05800, A0A2T1C7D1)
  sulfate + ATP + H(+) = adenosine 5'-phosphosulfate + diphosphate [RHEA:18133]
Step 2 of 3: adenylyl-sulfate kinase (EC 2.7.1.25). Genes: cysC (C7B64_23520, A0A2T1BWP3), cysC (C7B64_23530, A0A2T1BWQ1), cysC (C7B64_14715, A0A2T1C1U5)
  adenosine 5'-phosphosulfate + ATP = 3'-phosphoadenylyl sulfate + ADP + H(+) [RHEA:24152]
Step 3 of 3: phosphoadenylyl-sulfate reductase (thioredoxin) (EC 1.8.4.8). Genes: cysH (C7B64_09210, A0A2T1C4W4)
  [thioredoxin]-disulfide + sulfite + adenosine 3',5'-bisphosphate + 2 H(+) = [thioredoxin]-dithiol + 3'-phosphoadenylyl sulfate [RHEA:11724]

Pathway: hydrogen sulfide biosynthesis (sulfur metabolism) in Merismopedia glauca CCAP 1448/3.
